A KEGG organism pathway
Organism: Marnyiella aurantia (Prokaryotes > Bacteria > Bacteroidota > Marnyiella)
The steps and any description are KEGG's general ones. This genome's genes are matched to them by orthology.
Only part of this genome's gene assignments is listed here.

Reaction sequence 1:
(1) D-Glucose 1-phosphate => dTDP-glucose. dTTP + D-Glucose 1-phosphate <=> Diphosphate + dTDP-glucose (R02328, EC 2.7.7.24). Catalysed by glucose-1-phosphate thymidylyltransferase: rfbA (H1R16_08750).
(2) dTDP-glucose => dTDP-4-oxo-6-deoxy-D-glucose. dTDP-glucose <=> dTDP-4-oxo-6-deoxy-D-glucose + H2O (R06513, EC 4.2.1.46). Catalysed by dTDP-glucose 4,6-dehydratase: rfbB (H1R16_08760).
(3) dTDP-4-oxo-6-deoxy-D-glucose <=> dTDP-4-dehydro-beta-L-rhamnose (R06514, EC 5.1.3.13). Catalysed by dTDP-4-dehydrorhamnose 3,5-epimerase: rfbC (H1R16_03950).
(4) dTDP-4-dehydro-beta-L-rhamnose => dTDP-L-rhamnose. dTDP-L-rhamnose + NADP+ <=> dTDP-4-dehydro-beta-L-rhamnose + NADPH + H+ (R02777, EC 1.1.1.133). Catalysed by dTDP-4-dehydrorhamnose reductase: rfbD (H1R16_06560).

Reaction sequence 2 (genes listed for only part of it):
(1) D-Ribulose 5-phosphate <=> D-Arabinose 5-phosphate. Reaction R01530.
(2) D-Arabinose 5-phosphate => 3-Deoxy-D-manno-octulosonate 8-phosphate. 3-Deoxy-D-manno-octulosonate 8-phosphate + Orthophosphate <=> Phosphoenolpyruvate + D-Arabinose 5-phosphate + H2O (R03254, EC 2.5.1.55). Catalysed by 2-dehydro-3-deoxyphosphooctonate aldolase (KDO 8-P synthase): kdsA (H1R16_01145).
(3) 3-Deoxy-D-manno-octulosonate 8-phosphate => 3-Deoxy-D-manno-octulosonate. 3-Deoxy-D-manno-octulosonate 8-phosphate + H2O <=> 3-Deoxy-D-manno-octulosonate + Orthophosphate (R03350, EC 3.1.3.45). Catalysed by 3-deoxy-D-manno-octulosonate 8-phosphate phosphatase (KDO 8-P phosphatase): H1R16_07560.
(4) 3-Deoxy-D-manno-octulosonate => CMP-3-deoxy-D-manno-octulosonate. CTP + 3-Deoxy-D-manno-octulosonate <=> Diphosphate + CMP-3-deoxy-D-manno-octulosonate (R03351, EC 2.7.7.38). Catalysed by 3-deoxy-manno-octulosonate cytidylyltransferase (CMP-KDO synthetase): kdsB (H1R16_01215).

Reaction sequence 3 (genes listed for only part of it):
(1) UDP-N-acetyl-alpha-D-glucosamine => UDP-N-acetyl-2-amino-2-deoxy-D-glucuronate. Reaction R00421.
(2) UDP-N-acetyl-2-amino-2-deoxy-D-glucuronate <=> UDP-N-acetyl-D-galactosaminuronic acid (R08706, EC 5.1.3.45). Catalysed by UDP-N-acetylglucosamine/UDP-N-acetyl-alpha-D-glucosaminouronate 4-epimerase: H1R16_04205.
(3) From the substrate of step 1: UDP-N-acetyl-alpha-D-glucosamine <=> UDP-N-acetyl-D-galactosamine (R00418, EC 5.1.3.7). Catalysed by UDP-N-acetylglucosamine/UDP-N-acetyl-alpha-D-glucosaminouronate 4-epimerase: H1R16_04205.
(4) UDP-N-acetyl-D-galactosamine => UDP-N-acetyl-D-galactosaminuronic acid. Reaction R06894.

Further reactions:
- UDP-2-acetamido-2,6-dideoxy-beta-L-talose <=> UDP-N-acetyl-beta-L-fucosamine (R10676, EC 5.1.3.28). Catalysed by UDP-N-acetyl-L-fucosamine synthase: wecB (H1R16_04175).
- UDP-N-acetyl-alpha-D-glucosamine <=> UDP-N-acetyl-D-mannosamine (R00420, EC 5.1.3.14). Catalysed by UDP-N-acetylglucosamine 2-epimerase (non-hydrolysing): wecB (H1R16_03995).

Name of this pathway: O-Antigen nucleotide sugar biosynthesis - Marnyiella aurantia
KEGG pathway cbau00541
Class: Metabolism > Glycan biosynthesis and metabolism

Modules complete in this genome:
- CMP-KDO biosynthesis, ribulose-5P => CMP-KDO (M00063)
- dTDP-L-Rha biosynthesis, Glc-1P => dTDP-L-Rha (M00793)
